Organism: Tulasnella calospora MUT 4182. Proteins placed by automatic annotation (unreviewed entries).

Other members. Genes: M407DRAFT_107234 (A0A0C3Q4B1)

Pathway: GDP-L-fucose biosynthesis via de novo pathway (nucleotide-sugar biosynthesis) in Tulasnella calospora MUT 4182.
